methylglyoxal degradation III

Organism: Rosa chinensis
Source: RchinensisCyc enzyme list, placed on PMN pathways by enzyme name (computationally predicted pathway/genome database)

Identifier: PWY-5453
Pathway class: Methylglyoxal Detoxification
Linked pathways: methylglyoxal -> L-threonine degradation III (to methylglyoxal)
Evidence in the reference record: experimental

Summary (from the reference record of this pathway):
General Background

Methylglyoxal is produced in small amounts during glycolysis (via glycerone phosphate), fatty acid metabolism (via acetone), and protein metabolism (via aminoacetone). Methylglyoxal is highly toxic, most likely as a result of its interaction with protein side chains (see [PMID 10597025] for a review). There are several pathways for the detoxification of methylglyoxal, based on different enzymes that are able to convert methylglyoxal to less toxic compounds. These enzymes include glyoxalase enzymes, methylglyoxal reductases, aldose reductases, aldehyde reductases and methylglyoxal dehydrogenases.

About This Pathway

There are several pathways for the removal of methylglyoxal. In this pathway, methylglyoxal is reduced to acetol by the action of various enymes possessing L-glyceraldehyde 3-phosphate reductase activity. Most of the enzymes that have been characterized with this activity belong to the family of NADPH-dependent aldo-keto reductases (AKRs). For example, the human aldose reductase (EC 1.1.1.21) and aldehyde reductase (EC 1.1.1.2) are both capable of reducing methylglyoxal to acetol [PMID 1537826]. Other mammalian AKRs that were shown to catalyze this reaction include AKR1, AKR1A, AKR1B1, AKR7, AKR7A2 and AKR7A5 [PMID 16919, 10510318, 12123834, 12604212].

Several Escherichia coli K-12 enzymes homologous to the mammalian AKRs have also been shown to catalyze the same reaction [PMID 9095467]. Overexpression of the aldo-keto reductase AKR14A1, encoded by the yghZ gene, leads to increased resistance to methylglyoxal [PMID 12583903]. In addition, three other genes ( yeaE, dkgA, and dkgB) were shown to encode proteins with similar activities [PMID 16077126]. All four proteins were purified, and shown to catalyze the reaction in vitro, in the presence of NADPH. A similar enzyme has been identified in cyanobacteria [PMID 16804176].

A variation has been found in the Saccharomycete fungus Cyberlindnera mrakii, in which an NADH-dependent methylglyoxal reductase has been documented [Inoue92].

Prolonged incubations of Escherichia coli cell-free extracts with methylglyoxal resulted in conversion of acetol to (S)-propane-1,2-diol [PMID 16077126]. The enzyme proposed to catalyze this reaction is L-1,2-propanediol dehydrogenase / glycerol dehydrogenase [PMID 6183251, 3920199]. A similar conversion has been observed in other microorganisms, such as Thermoanaerobacterium thermosaccharolyticum [Cameron86]. In bacteria (S)-propane-1,2-diol is a dead-end metabolite and exits the cell rapidly [PMID 2644239].

The same reaction has also been observed in mammalian systems, where it is catalyzed by aldose reductase [PMID 1537826]. In mammals (S)-propane-1,2-diol is metabolized in the liver to L-lactate [PMID 1537826].

Steps:
1. H+ + methylglyoxal + NADPH => hydroxyacetone + NADP+ (EC 1.1.1.21; RXN0-4281)
   enzyme: methylglyoxal reductase, encoded by RcHm_v2.0_Chr4g0446121, RcHm_v2.0_Chr3g0454511, RcHm_v2.0_Chr3g0454521, RcHm_v2.0_Chr3g0454531, RcHm_v2.0_Chr3g0465121, RcHm_v2.0_Chr3g0465141, RcHm_v2.0_Chr3g0465151, RcHm_v2.0_Chr3g0465231, RcHm_v2.0_Chr3g0465241, RcHm_v2.0_Chr3g0465271, RcHm_v2.0_Chr3g0465281, RcHm_v2.0_Chr3g0465291, RcHm_v2.0_Chr3g0465301, RcHm_v2.0_Chr3g0465311, RcHm_v2.0_Chr3g0497441, RcHm_v2.0_Chr4g0395431, RcHm_v2.0_Chr2g0150091, RcHm_v2.0_Chr7g0198571, RcHm_v2.0_Chr1g0374161
2. hydroxyacetone + NADH + H+ <=> (S)-propane-1,2-diol + NAD+ (RXN-8632)
   no enzyme is linked to this step in the database

Genes (19): RcHm_v2.0_Chr4g0446121, RcHm_v2.0_Chr3g0454511, RcHm_v2.0_Chr3g0454521, RcHm_v2.0_Chr3g0454531, RcHm_v2.0_Chr3g0465121, RcHm_v2.0_Chr3g0465141, RcHm_v2.0_Chr3g0465151, RcHm_v2.0_Chr3g0465231, RcHm_v2.0_Chr3g0465241, RcHm_v2.0_Chr3g0465271, RcHm_v2.0_Chr3g0465281, RcHm_v2.0_Chr3g0465291, RcHm_v2.0_Chr3g0465301, RcHm_v2.0_Chr3g0465311, RcHm_v2.0_Chr3g0497441, RcHm_v2.0_Chr4g0395431, RcHm_v2.0_Chr2g0150091, RcHm_v2.0_Chr7g0198571, RcHm_v2.0_Chr1g0374161
